One subsystem of Path2Models BMID000000142240, a genome-scale metabolic model of Ajellomyces capsulata (strain NAm1 / WU24): 1 reaction and 3 genes.
The model assigns no subsystems; reactions are grouped by the KEGG pathway of their KEGG reaction, so a group may be only a fragment of its pathway. Arrows are two-way because the pipeline did not curate directions.

reaction | equation | compartment | EC | gene rule | PMID
ATP:D-glucose 6-phosphotransferase | H(+) + beta-D-glucose 6-phosphate(2-) + ADP <=> ATP + D-glucopyranose | intracellular | 2.7.1.1, 2.7.1.2 | HCAG_03191 or HCAG_03661 or HCAG_08145 | -

Genes: HCAG_03191, HCAG_03661, HCAG_08145

Subsystem: Butirosin and neomycin biosynthesis